Pathway: Gastric acid secretion - Cricetulus griseus (Chinese hamster)
KEGG pathway cge04971
Organism: Cricetulus griseus (Chinese hamster) (Eukaryotes > Animals > Mammals > Rodents)
Genes are placed on KEGG's reference pathway by orthology. The organism may not use every step.
Class: Organismal Systems > Digestive system

Gastric acid is a key factor in normal upper gastrointestinal functions, including protein digestion and calcium and iron absorption, as well as providing some protection against bacterial infections. The principal stimulants of acid secretion at the level of the parietal cell are histamine (paracrine), gastrin (hormonal), and acetycholine (ACh; neurocrine). Stimulation of acid secretion typically involves an initial elevation of intracellular calcium and cAMP, followed by activation of protein kinase cascades, which trigger the translocation of the proton pump, H+,K+-ATPase, from cytoplasmic tubulovesicles to the apical plasma membrane and thereby H+ secretion into the stomach lumen.

## Interactions and regulation (reference wiring, genes placed by orthology)
  Key: -> activation, -| inhibition, => induced expression, =| repressed expression, --- binding, -+- dissociation, ..> indirect effect, -/- lost interaction, ... state change.
  Acetylcholine -> Chrm3
  Chrm3 -> Gnaq
  Gnaq -> Plcb1 group (Plcb1, Plcb3, Plcb2, Plcb4)
  Plcb1 group -> D-myo-Inositol 1,4,5-trisphosphate
  D-myo-Inositol 1,4,5-trisphosphate -> Itpr1/Itpr2/100751775 [ITPR3]
  Diacylglycerol -> Plcb1 group; Prkca/Prkcb/Prkcg
  Prkca/Prkcb/Prkcg -> Ezr (phosphorylation)
  Ezr --- Actb/Actg1/113834584 [ACTB_G1]
  Gast -> Cckbr
  Cckbr -> Gnaq
  Calcium cation -> Calml4 group (Calml4, Calm3, Calm2, Calml3, Calml5, Calm1, 100751814 [CALM])
  Calml4 group -> Camk2g group (Camk2g, Camk2a, Camk2b, 100752268 [CAMK2]); Mylk2 group (Mylk2, Mylk4, Mylk, Mylk3)
  Sst -> Sstr2
  Sstr2 -> Gnai2/Gnai1/Gnai3
  Gnai2/Gnai1/Gnai3 -| Adcy1 group (Adcy1, Adcy2, Adcy3, Adcy4, Adcy5, Adcy6, Adcy7, Adcy9, 113837458 [ADCY8])
  Adcy1 group -> 3',5'-Cyclic AMP
  3',5'-Cyclic AMP -> Prkacb/Prkaca
  3',5'-Cyclic AMP -> Kcne2/Kcnq1; Kcnj1 group (Kcnj1, Kcnj2, Kcnj10, Kcnj15, Kcnj16) (indirect effect)
  Prkacb/Prkaca -> Ezr (phosphorylation)
  Histamine -> Hrh2
  Hrh2 -> Gnas/103158534 [GNAS]
  Gnas/103158534 [GNAS] -> Adcy1 group

## Genes
  Mylk2 (100755963): myosin light chain kinase 2, skeletal/cardiac muscle isoform X2 [K00907; EC 2.7.11.18]
  Mylk4 (100756400): myosin light chain kinase family member 4 isoform X1 [K00907; EC 2.7.11.18]
  Mylk (100758406): myosin light chain kinase, smooth muscle isoform X1 [K00907; EC 2.7.11.18]
  Mylk3 (100766446): myosin light chain kinase 3 [K00907; EC 2.7.11.18]
  Atp1a3 (100758209): LOW QUALITY PROTEIN: sodium/potassium-transporting ATPase subunit alpha-3 isoform X2 [K01539; EC 7.2.2.13]
  Atp1a4 (100763191): sodium/potassium-transporting ATPase subunit alpha-4 [K01539; EC 7.2.2.13]
  Atp1a2 (100763478): sodium/potassium-transporting ATPase subunit alpha-2 [K01539; EC 7.2.2.13]
  Atp1a1 (100771378): sodium/potassium-transporting ATPase subunit alpha-1 isoform X2 [K01539; EC 7.2.2.13]
  Atp1b2 (100757379): sodium/potassium-transporting ATPase subunit beta-2 isoform X2 [K01540]
  Atp1b1 (100760718): sodium/potassium-transporting ATPase subunit beta-1 [K01540]
  Atp1b4 (100762833): protein ATP1B4 isoform X3 [K01540]
  Atp1b3 (100765669): sodium/potassium-transporting ATPase subunit beta-3 isoform X2 [K01540]
  Atp4a (100767384): potassium-transporting ATPase alpha chain 1 isoform X1 [K01542; EC 7.2.2.19]
  Atp4b (100750430): potassium-transporting ATPase subunit beta [K01543; EC 7.2.2.19]
  100751814: calmodulin-like isoform X2 [K02183]
  Calml4 (100757500): LOW QUALITY PROTEIN: calmodulin-like protein 4 [K02183]
  Calm3 (100762749): calmodulin-3 isoform X2 [K02183]
  Calm2 (100765281): calmodulin-2 isoform X2 [K02183]
  Calml3 (100766751): calmodulin-like protein 3 [K02183]
  Calml5 (100767046): calmodulin-like protein 5 isoform X1 [K02183]
  Calm1 (100771772): calmodulin-1 isoform X2 [K02183]
  Prkca (100766006): protein kinase C alpha type isoform X2 [K02677; EC 2.7.11.13]
  Chrm3 (100753955): muscarinic acetylcholine receptor M3 [K04131]
  Hrh2 (100760378): histamine H2 receptor [K04150]
  Cckbr (100754060): gastrin/cholecystokinin type B receptor isoform X3 [K04195]
  Sstr2 (100753171): somatostatin receptor type 2 [K04218]
  Prkacb (100767097): cAMP-dependent protein kinase catalytic subunit beta isoform X2 [K04345; EC 2.7.11.11]
  Prkaca (100768997): cAMP-dependent protein kinase catalytic subunit alpha isoform X2 [K04345; EC 2.7.11.11]
  100752268: calcium/calmodulin-dependent protein kinase type II subunit delta isoform X4 [K04515; EC 2.7.11.17]
  Camk2g (100763272): calcium/calmodulin-dependent protein kinase type II subunit gamma isoform X2 [K04515; EC 2.7.11.17]
  Camk2a (100765253): calcium/calmodulin-dependent protein kinase type II subunit alpha isoform X3 [K04515; EC 2.7.11.17]
  Camk2b (100769205): calcium/calmodulin-dependent protein kinase type II subunit beta isoform X2 [K04515; EC 2.7.11.17]
  Gnai2 (100689068): guanine nucleotide-binding protein G(i) subunit alpha-2 [K04630]
  Gnai1 (100689070): guanine nucleotide-binding protein G(i) subunit alpha-1 [K04630]
  Gnai3 (100689072): guanine nucleotide-binding protein G(i) subunit alpha [K04630]
  Gnas (100689067): guanine nucleotide-binding protein G(s) subunit alpha [K04632]
  103158534: neuroendocrine secretory protein 55 [K04632]
  Gnaq (100689066): guanine nucleotide-binding protein G(q) subunit alpha [K04634]
  Kcne2 (100759561): potassium voltage-gated channel subfamily E member 2 [K04896]
  Kcnk2 (100751502): potassium channel subfamily K member 2 isoform X1 [K04913]
  Kcnk10 (100750735): potassium channel subfamily K member 10 [K04920]
  Kcnq1 (100761481): potassium voltage-gated channel subfamily KQT member 1 isoform X2 [K04926]
  Itpr1 (100764450): inositol 1,4,5-trisphosphate receptor type 1 isoform X9 [K04958]
  Itpr2 (100758965): inositol 1,4,5-trisphosphate receptor type 2 isoform X2 [K04959]
  100751775: inositol 1,4,5-trisphosphate receptor type 3 isoform X3 [K04960]
  Kcnj1 (100766584): ATP-sensitive inward rectifier potassium channel 1 [K04995]
  Kcnj2 (100754461): inward rectifier potassium channel 2 [K04996]
  Kcnj10 (100764542): ATP-sensitive inward rectifier potassium channel 10 [K05003]
  Kcnj15 (100763028): ATP-sensitive inward rectifier potassium channel 15 isoform X1 [K05008]
  Kcnj16 (100754748): inward rectifier potassium channel 16 [K05009]
  Cftr (100754506): cystic fibrosis transmembrane conductance regulator [K05031; EC 5.6.1.6]
  Sst (100774243): somatostatin [K05237]
  Actb (100689477): actin, cytoplasmic 1 [K05692]
  Actg1 (113830633): actin, cytoplasmic 2 isoform X2 [K05692]
  113834584: actin, cytoplasmic 2-like [K05692]
  Slc9a1 (100689320): sodium/hydrogen exchanger 1 [K05742]
  Plcb1 (100751979): 1-phosphatidylinositol 4,5-bisphosphate phosphodiesterase beta-1 isoform X2 [K05858; EC 3.1.4.11]
  Plcb3 (100760134): 1-phosphatidylinositol 4,5-bisphosphate phosphodiesterase beta-3 isoform X2 [K05858; EC 3.1.4.11]
  Plcb2 (100760731): 1-phosphatidylinositol 4,5-bisphosphate phosphodiesterase beta-2 [K05858; EC 3.1.4.11]
  Plcb4 (100770957): 1-phosphatidylinositol 4,5-bisphosphate phosphodiesterase beta-4 isoform X1 [K05858; EC 3.1.4.11]
  Ezr (100762541): ezrin [K08007]
  Adcy1 (100764561): adenylate cyclase type 1 [K08041; EC 4.6.1.1]
  Adcy2 (100773811): adenylate cyclase type 2 isoform X2 [K08042; EC 4.6.1.1]
  Adcy3 (100770498): adenylate cyclase type 3 [K08043; EC 4.6.1.1]
  Adcy4 (100768998): adenylate cyclase type 4 [K08044; EC 4.6.1.1]
  Adcy5 (100765958): LOW QUALITY PROTEIN: adenylate cyclase type 5 isoform X2 [K08045; EC 4.6.1.1]
  Adcy6 (100768368): adenylate cyclase type 6 isoform X1 [K08046; EC 4.6.1.1]
  Adcy7 (100756132): adenylate cyclase type 7 isoform X1 [K08047; EC 4.6.1.1]
  113837458: adenylate cyclase type 8 isoform X1 [K08048; EC 4.6.1.1]
  Adcy9 (100751372): adenylate cyclase type 9 isoform X1 [K08049; EC 4.6.1.1]
  Gast (100772161): gastrin [K13768]
  Slc4a2 (100762427): anion exchange protein 2 [K13855]
  Slc9a4 (100757585): sodium/hydrogen exchanger 4 [K13961]
  Slc26a7 (100767475): anion exchange transporter [K13962]
  Ca2 (100774844): carbonic anhydrase 2 isoform X2 [K18245; EC 4.2.1.1]
  Prkcb (100760922): protein kinase C beta type isoform X2 [K19662; EC 2.7.11.13]
  Prkcg (100762950): protein kinase C gamma type isoform X2 [K19663; EC 2.7.11.13]
